L-serine biosynthesis in Sugiyamaella lignohabitans

Class: Amino-acid biosynthesis. Proteins placed by automatic annotation (unreviewed entries).

Sub-pathway: L-serine from 3-phospho-D-glycerate
Step 1 of 3: phosphoglycerate dehydrogenase (EC 1.1.1.95); 2-oxoglutarate reductase (EC 1.1.1.399). Genes: SER33 (AWJ20_3411, A0A161HNM6)
  (2R)-3-phosphoglycerate + NAD(+) = 3-phosphooxypyruvate + NADH + H(+) [RHEA:12641]
  (R)-2-hydroxyglutarate + NAD(+) = 2-oxoglutarate + NADH + H(+) [RHEA:49612]
Step 2 of 3: phosphoserine transaminase (EC 2.6.1.52). Genes: SER1 (AWJ20_4903, A0A161HEX5)
  O-phospho-L-serine + 2-oxoglutarate = 3-phosphooxypyruvate + L-glutamate [RHEA:14329]

Not placed at a step:
Other members. Genes: SER2 (AWJ20_3156, A0A167FP18)
